Tryptophan metabolism - Deinococcus maricopensis
KEGG pathway dmr00380
Organism: Deinococcus maricopensis (Prokaryotes > Bacteria > Deinococcota > Deinococcus)
Genes are placed on KEGG's reference pathway by orthology. The organism may not use every step.
Class: Metabolism > Amino acid metabolism

Reactions
L-Tryptophan => L-Formylkynurenine. L-Tryptophan + Oxygen <=> L-Formylkynurenine (R00678, EC 1.13.11.11). Catalysed by tryptophan 2,3-dioxygenase: Deima_0029.
L-Formylkynurenine => L-Kynurenine. L-Formylkynurenine + H2O <=> Formate + L-Kynurenine (R01959, EC 3.5.1.9). Catalysed by arylformamidase: Deima_1562.
3-Hydroxy-L-kynurenine => 3-Hydroxyanthranilate. 3-Hydroxy-L-kynurenine + H2O <=> 3-Hydroxyanthranilate + L-Alanine (R02668, EC 3.7.1.3). Catalysed by kynureninase: Deima_1563.
3-Hydroxyanthranilate => Cinnavalininate. 2 3-Hydroxyanthranilate + 4 Oxygen <=> Cinnavalininate + 2 Superoxide + 2 Hydrogen peroxide + 2 H+ (R02670, EC 1.11.1.6). Catalysed by catalase: Deima_0666.
Indole-3-acetaldehyde => Indole-3-acetate. Indole-3-acetaldehyde + NAD+ + H2O <=> Indole-3-acetate + NADH + H+ (R02678, EC 1.2.1.3). Catalysed by aldehyde dehydrogenase (NAD+): Deima_1008.
(Indol-3-yl)acetamide => Indole-3-acetate. (Indol-3-yl)acetamide + H2O <=> Indole-3-acetate + Ammonia (R03096, EC 3.5.1.4). Catalysed by amidase: Deima_2011, Deima_0309.
L-Formylkynurenine => Formylanthranilate. L-Formylkynurenine + H2O <=> Formylanthranilate + L-Alanine (R03936, EC 3.7.1.3). Catalysed by kynureninase: Deima_1563.
Formylanthranilate => Anthranilate. Formylanthranilate + H2O <=> Formate + Anthranilate (R00988, EC 3.5.1.9). Catalysed by arylformamidase: Deima_1562.
L-Kynurenine => Anthranilate. L-Kynurenine + H2O <=> Anthranilate + L-Alanine (R00987, EC 3.7.1.3). Catalysed by kynureninase: Deima_1563.
2-Oxoadipate => Glutaryl-CoA. 2-Oxoadipate + CoA + NAD+ <=> Glutaryl-CoA + CO2 + NADH + H+ (R01933, EC 1.2.1.-). Catalysed by dihydrolipoyl dehydrogenase: Deima_0504, Deima_2793; 2-oxoglutarate dehydrogenase E2 component (dihydrolipoamide succinyltransferase): Deima_2790.
Glutaryl-CoA => Crotonoyl-CoA. Glutaryl-CoA + Electron-transferring flavoprotein <=> Crotonoyl-CoA + Reduced electron-transferring flavoprotein + CO2 (R02488, EC 1.3.8.6). Catalysed by glutaryl-CoA dehydrogenase: Deima_3076.
Crotonoyl-CoA => (S)-3-Hydroxybutanoyl-CoA. (S)-3-Hydroxybutanoyl-CoA <=> Crotonoyl-CoA + H2O (R03026, EC 4.2.1.17). Catalysed by enoyl-CoA hydratase: Deima_2626.
Acetoacetyl-CoA => Acetyl-CoA. 2 Acetyl-CoA <=> CoA + Acetoacetyl-CoA (R00238, EC 2.3.1.9). Catalysed by acetyl-CoA C-acetyltransferase: Deima_0537, Deima_1183, Deima_1449.
5-Hydroxy-N-formylkynurenine => 5-Hydroxykynurenine. 5-Hydroxy-N-formylkynurenine + H2O <=> 5-Hydroxykynurenine + Formate (R04911, EC 3.5.1.9). Catalysed by arylformamidase: Deima_1562.
5-Hydroxyindoleacetaldehyde => 5-Hydroxyindoleacetate. 5-Hydroxyindoleacetaldehyde + NAD+ + H2O <=> 5-Hydroxyindoleacetate + H+ + NADH (R04903, EC 1.2.1.3). Catalysed by aldehyde dehydrogenase (NAD+): Deima_1008.
